MapMan bin: Vesicle trafficking > post-Golgi trafficking > target membrane fusion > regulation
Species: Pisum sativum
Database: MapMan bin assignment (PLAZA 5.0)
Identifier: 22.3.5.2
Parent bin: Vesicle trafficking > post-Golgi trafficking > target membrane fusion
Child terms with annotated genes: Vesicle trafficking > post-Golgi trafficking > target membrane fusion > regulation > regulatory protein (VPS45) (1); Vesicle trafficking > post-Golgi trafficking > target membrane fusion > regulation > tethering factor (TNO1) (1); Vesicle trafficking > post-Golgi trafficking > target membrane fusion > regulation > regulatory protein (TMS) (5); Vesicle trafficking > post-Golgi trafficking > target membrane fusion > regulation > regulatory ATPase (NSF/SEC18) (1); Vesicle trafficking > post-Golgi trafficking > target membrane fusion > regulation > regulatory protein (alpha-SNAP/SEC17) (3)

Vesicle trafficking > post-Golgi trafficking > target membrane fusion > regulation > regulatory protein (VPS45) (1):
- Psat7g096680

Vesicle trafficking > post-Golgi trafficking > target membrane fusion > regulation > tethering factor (TNO1) (1):
Psat5g093520

Vesicle trafficking > post-Golgi trafficking > target membrane fusion > regulation > regulatory protein (TMS) (5):
Psat0s2304g0080, Psat2g148240, Psat3g127240, Psat4g103800, Psat5g202120

Vesicle trafficking > post-Golgi trafficking > target membrane fusion > regulation > regulatory ATPase (NSF/SEC18) (1):
Psat7g113520

Vesicle trafficking > post-Golgi trafficking > target membrane fusion > regulation > regulatory protein (alpha-SNAP/SEC17) (3):
- Psat2g029080
- Psat5g130240
- Psat3g120640
